Chloroalkane and chloroalkene degradation in Collimonas fungivorans (strain Ter331)
Subsystem of Path2Models BMID000000142025, a genome-scale metabolic model of Collimonas fungivorans (strain Ter331). It holds 10 reactions and 19 genes.
The model assigns no subsystems; reactions are grouped by the KEGG pathway of their KEGG reaction, so a group may be only a fragment of its pathway. Arrows are two-way because the pipeline did not curate directions.

- H2O + trans-3-Chloroallyl aldehyde <-> 2 H(+) + 3-chloroacrylate in the intracellular. R05237 (EC 1.2.1.3), encoded by CFU_1655 or CFU_2195 or CFU_2272 or CFU_3809.
- H2O + cis-3-Chloroallyl aldehyde <-> 2 H(+) + cis-3-Chloroacrylic acid in the intracellular. R05238 (EC 1.2.1.3), encoded by CFU_1655 or CFU_2195 or CFU_2272 or CFU_3809.
- H2O + 1,2-dichloroethane <-> H(+) + 2-chloroethanol + Cl(-) in the intracellular. 1,2-Dichloroethane halidohydrolase (EC 3.8.1.5), encoded by MetaCyc_GJNH_1667_MONOMER.
- H(+) + glycolate + Cl(-) <-> chloroacetate + H2O in the intracellular. Chloroacetic acid halidohydrolase (EC 3.8.1.10, 3.8.1.2, 3.8.1.3, 3.8.1.9), encoded by CFU_0318 or CFU_1835 or CFU_3630 or MetaCyc_GJNH_3887_MONOMER or MetaCyc_GJNH_317_MONOMER or MetaCyc_GJNH_1640_MONOMER or MetaCyc_GJNH_1848_MONOMER or MetaCyc_GJNH_3660_MONOMER.
- 2 H(+) + NADH(2-) + chloroacetate <-> chloroacetaldehyde + H2O + NAD(+) in the intracellular. Chloroacetaldehyde:NAD+ oxidoreductase (EC 1.2.1.-, 1.2.1.3), encoded by CFU_1655 or CFU_2195 or CFU_2272 or CFU_3809.
- H(+) + NADH(2-) + trans-3-Chloroallyl aldehyde <-> 3-chloroprop-2-en-1-ol + NAD(+) in the intracellular. trans-3-Chloro-2-propene-1-ol:NAD+ oxidoreductase (EC 1.1.1.1), encoded by CFU_2422 or CFU_3297.
- H(+) + NADH(2-) + cis-3-Chloroallyl aldehyde <-> cis-3-chloroprop-2-en-1-ol + NAD(+) in the intracellular. cis-3-chloro-2-propene-1-ol:NAD+ oxidoreductase (EC 1.1.1.1), encoded by CFU_2422 or CFU_3297.
- H2O + formaldehyde + NAD(+) <-> 2 H(+) + NADH(2-) + formate in the intracellular. Formaldehyde:NAD+ oxidoreductase (EC 1.2.1.22, 1.2.1.24, 1.2.1.3, 1.2.1.32, 1.2.1.46, 1.5.1.12), encoded by CFU_3085 or MetaCyc_GJNH_3107_MONOMER.
- 5 H(+) + 2 formate + 3 Cl(-) + NAD(+) <-> H(+) + NADH(2-) + trichloroethene + 2 H2O + dioxygen in the intracellular. toluene dioxygenase (EC 1.14.12.11), encoded by CFU_0344 or CFU_0345.
- 4 H(+) + 3 Cl(-) + glyoxylate + NAD(+) <-> H(+) + NADH(2-) + trichloroethene + H2O + dioxygen in the intracellular. toluene dioxygenase (EC 1.14.12.11), encoded by CFU_0344 or CFU_0345.